EMBL GEMs Nocardiopsis dassonvillei subsp dassonvillei DSM 43111: Purine metabolism
Organism: Nocardiopsis dassonvillei subsp dassonvillei DSM 43111
5 reactions and 3 genes.
The model file names no subsystems; reactions are grouped by the subsystem or pathway that their identifiers have in BiGG, VMH, KEGG or MetaCyc, so a group may be only a fragment of its pathway.

1. Allantoin transport in via proton symport (ALLTNt2r)
   Allantoin [extracellular space] + H+ [extracellular space] <=> Allantoin [cytosol] + H+ [cytosol]
   Genes: ACSUPP_RS08010 [WP_013156155_1]

2. Deoxyadenosine kinase (DADNK), EC 2.7.1.76
   ATP + Deoxyadenosine => ADP + DAMP + H+  (cytosol)

3. Deoxyguanosine kinase (DGNSK), EC 2.7.1.113, 2.7.1.145, 2.7.1.74
   ATP + Deoxyguanosine => ADP + DGMP + H+  (cytosol)

4. Gnnuc (GNNUC), EC 3.2.2.8
   Guanosine + H2O => Guanine + D-Ribose  (cytosol)
   Genes: ACSUPP_RS14105 [WP_013155378_1]

5. Nucleoside diphosphate kinase  ATPIDP (NDPK9), EC 2.7.4.6
   ATP + IDP => ADP + ITP  (cytosol)
   Genes: ndk [WP_013154401_1]

Genes: ACSUPP_RS08010, ACSUPP_RS14105, ndk